One subsystem of Gut microbiome atlas model msp_1183, a genome-scale metabolic model of unclassified Lachnoclostridium (metagenomic species pangenome msp_1183): 6 reactions.
The model file names no subsystems; reactions are grouped by the subsystem or pathway that their identifiers have in BiGG, VMH, KEGG or MetaCyc, so a group may be only a fragment of its pathway.

1. (S)-Malate:NADP+ oxidoreductase(oxaloacetate-decarboxylating), EC 1.1.1.38, 1.1.1.39, 1.1.1.40, 4.1.1.3
   NAD + L-Malate <-> NADH + CO2 + Pyruvate  (cytosol)

2. (S)-Malate:NADP+ oxidoreductase(oxaloacetate-decarboxylating), EC 1.1.1.38, 1.1.1.39, 1.1.1.40, 4.1.1.3
   NADP + L-Malate <-> NADPH + CO2 + Pyruvate  (cytosol)

3. Oxaloacetate carboxy-lyase, EC 4.1.1.3
   Oxaloacetate + H+ -> CO2 + Pyruvate  (cytosol)

4. S-(2-Hydroxyacyl)glutathione hydrolase, EC 3.1.2.6
   H2O + (R)-S-Lactoylglutathione -> GSH + H+ + D-Lactate  (cytosol)

5. NTP:pyruvate O2-phosphotransferase, EC 2.7.1.40
   Phosphoenolpyruvate + NDP -> Pyruvate + NTP  (cytosol)

6. (R)-S-Lactoylglutathione methylglyoxal-lyase (isomerizing), EC 4.4.1.5
   (R)-S-Lactoylglutathione -> GSH + 2-Oxopropanal  (cytosol)

Subsystem: Pyruvate metabolism